Organism: Flavobacterium fluvii. Proteins placed by automatic annotation (unreviewed entries).

Sub-pathway: L-leucine from 3-methyl-2-oxobutanoate
Step 2 of 4: 3-isopropylmalate dehydratase (EC 4.2.1.33). Genes: SAMN05443549_101237 (A0A1M5E8E7), leuC (SAMN05443549_101238, A0A1M5E8T5)
  (2R,3S)-3-isopropylmalate = (2S)-2-isopropylmalate [RHEA:32287]
Step 3 of 4: 3-isopropylmalate dehydrogenase (EC 1.1.1.85). Genes: leuB (SAMN05443549_101235, A0A1M5E8Q9), SAMN05443549_106119 (A0A1M5MCE5)
  (2R,3S)-3-isopropylmalate + NAD(+) = 4-methyl-2-oxopentanoate + CO2 + NADH [RHEA:32271]

Pathway: L-leucine biosynthesis (amino-acid biosynthesis) in Flavobacterium fluvii.
